RNA degradation - Streptomyces ficellus
KEGG pathway sfic03018
Organism: Streptomyces ficellus (Prokaryotes > Bacteria > Actinomycetota > Streptomyces)
Genes are placed on KEGG's reference pathway by orthology. The organism may not use every step.
Class: Genetic Information Processing > Folding, sorting and degradation

Genes
  EIZ62_22235: ribonuclease E/G [K08300; EC 3.1.26.12]
  EIZ62_19850: phosphopyruvate hydratase [K01689; EC 4.2.1.11]
  EIZ62_07865: polyribonucleotide nucleotidyltransferase [K00962; EC 2.7.7.8]
  recQ (EIZ62_06700): DNA helicase RecQ [K03654; EC 5.6.2.4]
  EIZ62_07465: RecQ family ATP-dependent DNA helicase [K03654; EC 5.6.2.4]
  EIZ62_09845: transcription termination factor Rho [K03628]
  EIZ62_07825: ribonuclease J [K12574; EC 3.1.-.-]
  dnaK (EIZ62_15170): molecular chaperone DnaK [K04043]
  groL (EIZ62_12720): chaperonin GroEL [K04077; EC 5.6.1.7]
  groL (EIZ62_18070): chaperonin GroEL [K04077; EC 5.6.1.7]
  EIZ62_17525: RNA degradosome polyphosphate kinase [K00937; EC 2.7.4.1]
  ppk2 (EIZ62_30045): polyphosphate kinase 2 [K22468; EC 2.7.4.34]
  EIZ62_16310: CCA tRNA nucleotidyltransferase [K00974; EC 2.7.7.72, 3.1.3.-, 3.1.4.-]
